MapMan bin: Protein homeostasis > ubiquitin-proteasome system > 26S proteasome > 19S regulatory particle > ATPase components > regulatory component RPT5
Species: Triticum turgidum
Database: MapMan bin assignment (PLAZA 5.0)
Identifier: 19.2.5.2.1.5
Parent bin: Protein homeostasis > ubiquitin-proteasome system > 26S proteasome > 19S regulatory particle > ATPase components

Genes assigned to this bin (3):
- TRITD3Av1G241350
- TRITD3Bv1G232810
- TRITD6Av1G214440
